1-deoxy-D-xylulose 5-phosphate biosynthesis in Litoreibacter ponti

Class: Metabolic intermediate biosynthesis. Proteins placed by automatic annotation (unreviewed entries).

Sub-pathway: 1-deoxy-D-xylulose 5-phosphate from D-glyceraldehyde 3-phosphate and pyruvate
Step 1 of 1: 1-deoxy-D-xylulose-5-phosphate synthase (EC 2.2.1.7). Genes: dxs (C8N43_2708, A0A2T6BPQ2), dxs (C8N43_2642, A0A2T6BPR1)
  D-glyceraldehyde 3-phosphate + pyruvate + H(+) = 1-deoxy-D-xylulose 5-phosphate + CO2 [RHEA:12605]
